Formaldehyde degradation in Fusarium pseudoanthophilum

Class: One-carbon metabolism. Proteins placed by automatic annotation (unreviewed entries).

Sub-pathway: formate from formaldehyde (glutathione route)
Step 1 of 3: S-(hydroxymethyl)glutathione synthase (EC 4.4.1.22). Genes: FPANT_741 (A0A8H5V1U8)
  S-(hydroxymethyl)glutathione = glutathione + formaldehyde [RHEA:22488]
